Arginine and proline metabolism in Lachnospiraceae nov ERR1022480
Subsystem of AGORA2 Lachnospiraceae nov ERR1022480, a genome-scale metabolic model of Lachnospiraceae nov ERR1022480, version 2.01. It holds 12 reactions and 16 genes.
Reactions are grouped by the subsystem they have in other AGORA2 strains.

1. 5-deoxyadenosine nuclosidase (5DOAN)
   5-Deoxyadenosine + H2O => 5-deoxyribose + Adenine  (cytoplasm)

2. acetylornithine transaminase (ACOTA), EC 2.6.1.11
   N(2)-acetyl-L-ornithine + 2-Oxoglutarate <=> 2-acetamido-5-oxopentanoate + L-glutamate  (cytoplasm)
   Genes: ERR1022480.contigs.RAST.CDS.2215 or ERR1022480.contigs.RAST.CDS.1506
   MetaNetX MNXR30610

3. glutamate 5-kinase (GLU5K), EC 2.7.2.11
   ATP + L-glutamate => ADP + L-Glutamate 5-phosphate  (cytoplasm)
   Genes: ERR1022480.contigs.RAST.CDS.2934
   MetaNetX MNXR32778

4. Glutamate-5-semialdehyde dehydrogenase, reversible (G5SDr), EC 1.2.1.41
   L-Glutamate 5-phosphate + H+ + NADPH <=> L-Glutamate 5-semialdehyde + NADP+ + phosphate  (cytoplasm)
   Genes: ERR1022480.contigs.RAST.CDS.2933
   MetaNetX MNXR2454

5. ornithine transacetylase (ORNTAC), EC 2.3.1.35
   N(2)-acetyl-L-ornithine + L-glutamate <=> N-acetyl-L-glutamate(2-) + Ornithine  (cytoplasm)
   Genes: ERR1022480.contigs.RAST.CDS.2213
   MetaNetX MNXR32051

6. acetylglutamate kinase (ACGK), EC 2.7.2.8
   N-acetyl-L-glutamate(2-) + ATP => N-acetyl-L-gamma-glutamyl phosphate(3-) + ADP  (cytoplasm)
   Genes: ERR1022480.contigs.RAST.CDS.2214
   MetaNetX MNXR382

7. Carbamate kinase (CBMK)
   ATP + CO2 + Ammonium => ADP + Carbamoyl phosphate + 2 H+  (cytoplasm)
   Genes: ERR1022480.contigs.RAST.CDS.2766 or ERR1022480.contigs.RAST.CDS.2551

8. L-Erythro-4-Hydroxyglutamate:2-Oxoglutarate Aminotransferase (EHGLAT), EC 2.6.1.1
   2-Oxoglutarate + erythro-4-hydroxy-L-glutamate(1-) => 4-hydroxy-2-oxoglutarate(2-) + L-glutamate  (cytoplasm)
   Genes: ERR1022480.contigs.RAST.CDS.194 or ERR1022480.contigs.RAST.CDS.1561 or ERR1022480.contigs.RAST.CDS.1947 or ERR1022480.contigs.RAST.CDS.1264 or ERR1022480.contigs.RAST.CDS.2880
   MetaNetX MNXR33771

9. methylthioadenosine nucleosidase (MTAN), EC 3.2.2.16
   5-Methylthioadenosine + H2O => 5-Methylthio-D-ribose + Adenine  (cytoplasm)
   Genes: ERR1022480.contigs.RAST.CDS.1775 and ERR1022480.contigs.RAST.CDS.1775
   MetaNetX MNXR3638

10. 5-methylthioribose kinase (MTRK), EC 2.7.1.100
   5-Methylthio-D-ribose + ATP => 5-Methylthio-5-deoxy-D-ribose 1-phosphate + ADP + H+  (cytoplasm)
   Genes: ERR1022480.contigs.RAST.CDS.334
   MetaNetX MNXR3651

11. L-ProlineNADP+ 5-oxidoreductase (P5CRyr), EC 1.5.1.2
   NADP+ + L-proline <=> 1-Pyrroline-5-carboxylate + 2 H+ + NADPH  (cytoplasm)
   Genes: ERR1022480.contigs.RAST.CDS.1768
   MetaNetX MNXR7299

12. L-ProlineNAD+ 5-Oxidoreductase (PRO1x), EC 1.5.1.2, 1.5.99.8
   NAD+ + L-proline => 1-Pyrroline-5-carboxylate + 2 H+ + NADH  (cytoplasm)
   Genes: ERR1022480.contigs.RAST.CDS.1768
   Rhea 14108; KEGG R01248; MetaNetX MNXR102303

Genes: ERR1022480.contigs.RAST.CDS.2214, ERR1022480.contigs.RAST.CDS.2215, ERR1022480.contigs.RAST.CDS.1506, ERR1022480.contigs.RAST.CDS.2766, ERR1022480.contigs.RAST.CDS.2551, ERR1022480.contigs.RAST.CDS.194, ERR1022480.contigs.RAST.CDS.1561, ERR1022480.contigs.RAST.CDS.1947, ERR1022480.contigs.RAST.CDS.1264, ERR1022480.contigs.RAST.CDS.2880, ERR1022480.contigs.RAST.CDS.2933, ERR1022480.contigs.RAST.CDS.2934, ERR1022480.contigs.RAST.CDS.1775, ERR1022480.contigs.RAST.CDS.334, ERR1022480.contigs.RAST.CDS.2213, ERR1022480.contigs.RAST.CDS.1768